A KEGG organism pathway
Organism: Rickettsia montanensis (Prokaryotes > Bacteria > Alphaproteobacteria > Rickettsia)
Derived from the reference map by orthology, which does not show that the pathway is active here.

Reactions
- D-Mannose 6-phosphate <=> D-Mannose 1-phosphate (R01818, EC 5.4.2.8). Catalysed by phosphomannomutase: MCI_00385.
- D-Allose 6-phosphate <=> D-Allulose 6-phosphate (R09030, EC 5.3.1.6). Catalysed by ribose 5-phosphate isomerase B: MCI_06190.

This pathway is Fructose and mannose metabolism - Rickettsia montanensis.
KEGG pathway rmo00051
Class: Metabolism > Carbohydrate metabolism
